Organism: Actinidia chinensis
Source: MapMan bin assignment (PLAZA 5.0)

Genes assigned to this bin (3):
- Actinidia05904
- Actinidia20135
- Actinidia30881

MapMan bin: Protein translocation > mitochondrion > outer mitochondrion membrane TOM translocation system > component Tom20
Identifier: 23.2.1.5
Parent bin: Protein translocation > mitochondrion > outer mitochondrion membrane TOM translocation system
